Galactose metabolism in Paenibacillus sabinae T27

Class: Carbohydrate metabolism. Proteins placed by automatic annotation (unreviewed entries).

Member: UDP-glucose--hexose-1-phosphate uridylyltransferase (EC 2.7.7.12). Genes: galT (PSAB_07950, X4ZGH9)
  alpha-D-galactose 1-phosphate + UDP-alpha-D-glucose = alpha-D-glucose 1-phosphate + UDP-alpha-D-galactose [RHEA:13989]
Member: UDP-glucose 4-epimerase (EC 5.1.3.2). Genes: PSAB_04275 (X4Z7W1), PSAB_07945 (X4ZA29)
  UDP-alpha-D-glucose = UDP-alpha-D-galactose [RHEA:22168]
